Pentose phosphate pathway in Lacticaseibacillus manihotivorans DSM 13343 = JCM 12514

Class: Carbohydrate degradation. Proteins placed by automatic annotation (unreviewed entries).

Sub-pathway: D-ribose 5-phosphate from D-ribulose 5-phosphate (non-oxidative stage)
Step 1 of 1: ribose-5-phosphate isomerase (EC 5.3.1.6). Genes: rpiA (FD01_GL002108, A0A0R1QB89)
  aldehydo-D-ribose 5-phosphate = D-ribulose 5-phosphate [RHEA:14657]

Sub-pathway: D-ribulose 5-phosphate from D-glucose 6-phosphate (oxidative stage)
Step 1 of 3: glucose-6-phosphate dehydrogenase (NADP(+)) (EC 1.1.1.49); glucose-6-phosphate dehydrogenase [NAD(P)(+)] (EC 1.1.1.363). Genes: zwf (FD01_GL000335, A0A0R1QQY3)
  D-glucose 6-phosphate + NADP(+) = 6-phospho-D-glucono-1,5-lactone + NADPH + H(+) [RHEA:15841]
Step 3 of 3: phosphogluconate dehydrogenase (NADP(+)-dependent, decarboxylating) (EC 1.1.1.44). Genes: FD01_GL002147 (A0A0R1QIB4)
  6-phospho-D-gluconate + NADP(+) = D-ribulose 5-phosphate + CO2 + NADPH [RHEA:10116]
